Glutamatergic synapse - Cercocebus atys (sooty mangabey)
KEGG pathway caty04724
Organism: Cercocebus atys (sooty mangabey) (Eukaryotes > Animals > Mammals > Primates)
Derived from the reference map by orthology, which does not show that the pathway is active here.
Class: Organismal Systems > Nervous system

Glutamate is the major excitatory neurotransmitter in the mammalian central nervous system(CNS). Glutamate is packaged into synaptic vesicles in the presynaptic terminal. Once released into the synaptic cleft, glutamate acts on postsynaptic ionotropic glutamate receptors (iGluRs) to mediate fast excitatory synaptic transmission. Glutamate can also act on metabotropic glutamate receptors (mGluRs) and exert a variety of modulatory effects through their coupling to G proteins and the subsequent recruitment of second messenger systems. Presynaptically localized Group II and Group III mGluRs are thought to represent the classical inhibitory autoreceptor mechanism that suppresses excess glutamate release. After its action on these receptors, glutamate can be removed from the synaptic cleft by EAATs located either on the presynaptic terminal, neighboring glial cells, or the postsynaptic neuron. In glia, glutamate is converted to glutamine, which is then transported back to the presynaptic terminal and converted back to glutamate.

[Interactions and regulation (reference wiring, genes placed by orthology)]
  GRM7 activates GNAI2 group (GNAI2, GNAI1, GNAI3, GNAO1, GNB1, GNB2, GNB3, GNB4, GNB5, GNG2, GNG3, GNG5, GNG11, GNG12, GNGT1, GNGT2, 105581531 [GNG11], 105601524 [GNG12]).
  GNAI2 group activates KCNJ3.
  GNAI2 group inhibits ADCY1 group (ADCY1, ADCY2, ADCY3, ADCY4, ADCY5, ADCY6, ADCY7, ADCY8, ADCY9) and CACNA1A.
  ADCY1 group activates 3',5'-Cyclic AMP.
  3',5'-Cyclic AMP activates PRKACG/PRKACB/PRKACA.
  KCNJ3 inhibits CACNA1A.
  LZTS3 binds SHANK2/SHANK1/105586858 [SHANK].
  SHANK2/SHANK1/105586858 [SHANK] binds HOMER1/HOMER2/HOMER3.
  HOMER1/HOMER2/HOMER3 binds HOMER1/HOMER2/HOMER3.
  HOMER1/HOMER2/HOMER3 binds GRM1/GRM5.
  GRM1/GRM5 activates GRIN1 group (GRIN1, GRIN2A, GRIN2B, GRIN2C, GRIN2D, GRIN3A, GRIN3B), TRPC1, GNAQ and 105585318 [GNAS]/105585319 [GNAS].
  GRM1/GRM5 binds HOMER1/HOMER2/HOMER3.
  GRM1/GRM5 binds NCDN.
  GRIN1 group binds DLG4.
  DLG4 binds DLGAP1.
  DLGAP1 binds SHANK2/SHANK1/105586858 [SHANK].
  105585318 [GNAS]/105585319 [GNAS] activates ADCY1 group.
  ADCY1 group activates L-Glutamine.
  L-Glutamine activates PRKACG/PRKACB/PRKACA.
  GNAQ activates PLCB2 group (PLCB2, PLCB3, PLCB4, PLCB1).
  PLCB2 group activates D-myo-Inositol 1,4,5-trisphosphate and Diacylglycerol.
  Diacylglycerol activates PRKCA/PRKCB/PRKCG.
  PRKCA/PRKCB/PRKCG activates PLA2G4B group (PLA2G4B, PLA2G4E, PLA2G4F, PLA2G4D, PLA2G4A, PLA2G4C), PLD2/PLD1 and MAPK1/MAPK3.
  D-myo-Inositol 1,4,5-trisphosphate activates ITPR1/ITPR2/ITPR3.
  HOMER1/HOMER2/HOMER3 binds ITPR1/ITPR2/ITPR3.
  PPP3CA group (PPP3CA, PPP3CC, PPP3CB, PPP3R1, PPP3R2) activates GRM1/GRM5.
  L-Glutamate activates GRM5, GRM3, GRM4/GRM8, GRM2/GRM3, GRIK1 group (GRIK1, GRIK2, GRIK3, GRIK4, GRIK5), GRIA1 group (GRIA1, GRIA2, GRIA3, GRIA4), GRIN1 group, GRM1/GRM5, GRM4/GRM6 and GRM7/GRM8.
  GRM2/GRM3 activates GNAI2 group and GRK3/GRK2.
  GRM4/GRM8 activates GNAI2 group.
  GRM2/GRM3 activates GNAI1 group (GNAI2, GNAI1, GNAI3, GNAO1).
  GNAI1 group inhibits ADCY1 group.
  GRM7/GRM8 activates GNAI1 group.
  GRM4/GRM6 activates GNAI1 group.
  Calcium cation activates PRKCA/PRKCB/PRKCG.

[Genes]
  PPP3CA (105571365): serine/threonine-protein phosphatase 2B catalytic subunit alpha isoform isoform X1 [K04348; EC 3.1.3.16]
  GRIK1 (105571862): glutamate receptor ionotropic, kainate 1 isoform X1 [K05201]
  ADCY9 (105572097): adenylate cyclase type 9 isoform X1 [K08049; EC 4.6.1.1]
  GRIN2A (105572154): glutamate receptor ionotropic, NMDA 2A [K05209]
  SLC17A8 (105573331): vesicular glutamate transporter 3 [K12302]
  GNAI2 (105573715): guanine nucleotide-binding protein G(i) subunit alpha-2 [K04630]
  SLC38A3 (105573748): LOW QUALITY PROTEIN: sodium-coupled neutral amino acid transporter 3 [K13576]
  PLA2G4B (105574211): cytosolic phospholipase A2 beta isoform X1 [K16342; EC 3.1.1.4]
  PLA2G4E (105574213): cytosolic phospholipase A2 epsilon isoform X1 [K16342; EC 3.1.1.4]
  PLA2G4F (105574214): cytosolic phospholipase A2 zeta isoform X1 [K16342; EC 3.1.1.4]
  PLCB2 (105574260): 1-phosphatidylinositol 4,5-bisphosphate phosphodiesterase beta-2 [K05858; EC 3.1.4.11]
  PLA2G4D (105574265): cytosolic phospholipase A2 delta [K16342; EC 3.1.1.4]
  GRM2 (105574284): metabotropic glutamate receptor 2 [K04605]
  GRK3 (105575649): beta-adrenergic receptor kinase 2 isoform X1 [K00910; EC 2.7.11.15]
  KCNJ3 (105575989): G protein-activated inward rectifier potassium channel 1 isoform X1 [K04997]
  PPP3R1 (105576501): calcineurin subunit B type 1 isoform X1 [K06268]
  SHANK2 (105577296): SH3 and multiple ankyrin repeat domains protein 2 isoform X1 [K15009]
  GRK2 (105577363): beta-adrenergic receptor kinase 1 [K00910; EC 2.7.11.15]
  PLCB3 (105577494): 1-phosphatidylinositol 4,5-bisphosphate phosphodiesterase beta-3 isoform X1 [K05858; EC 3.1.4.11]
  GNG3 (105577543): guanine nucleotide-binding protein G(I)/G(S)/G(O) subunit gamma-3 [K04540]
  GRIN2C (105577760): glutamate receptor ionotropic, NMDA 2C isoform X1 [K05211]
  ADCY3 (105578529): adenylate cyclase type 3 isoform X1 [K08043; EC 4.6.1.1]
  PPP3CC (105579229): serine/threonine-protein phosphatase 2B catalytic subunit gamma isoform isoform X1 [K04348; EC 3.1.3.16]
  GNGT2 (105579462): guanine nucleotide-binding protein G(I)/G(S)/G(O) subunit gamma-T2 [K04549]
  PLA2G4A (105579889): cytosolic phospholipase A2 isoform X1 [K16342; EC 3.1.1.4]
  GLS (105579956): glutaminase kidney isoform, mitochondrial isoform X1 [K01425; EC 3.5.1.2]
  ADCY6 (105580404): adenylate cyclase type 6 isoform X1 [K08046; EC 4.6.1.1]
  GLUL (105580432): glutamine synthetase [K01915; EC 6.3.1.2]
  SLC38A2 (105580454): sodium-coupled neutral amino acid transporter 2 isoform X1 [K14207]
  SLC38A1 (105580456): sodium-coupled neutral amino acid transporter 1 isoform X1 [K14990]
  GRIN1 (105580611): glutamate receptor ionotropic, NMDA 1 isoform X1 [K05208]
  GNG5 (105580742): guanine nucleotide-binding protein G(I)/G(S)/G(O) subunit gamma-5 [K04542]
  105581531: guanine nucleotide-binding protein G(I)/G(S)/G(O) subunit gamma-11 [K04546]
  PLCB4 (105582089): 1-phosphatidylinositol 4,5-bisphosphate phosphodiesterase beta-4 isoform X1 [K05858; EC 3.1.4.11]
  PLCB1 (105582092): 1-phosphatidylinositol 4,5-bisphosphate phosphodiesterase beta-1 [K05858; EC 3.1.4.11]
  LZTS3 (105582151): leucine zipper putative tumor suppressor 3 [K26472]
  GRIK4 (105582526): glutamate receptor ionotropic, kainate 4 isoform X1 [K05204]
  DLG4 (105582698): disks large homolog 4 isoform X1 [K11828]
  CACNA1C (105582968): voltage-dependent L-type calcium channel subunit alpha-1C isoform X1 [K04850]
  GNB3 (105583036): guanine nucleotide-binding protein G(I)/G(S)/G(T) subunit beta-3 [K07825]
  GNAI1 (105583233): guanine nucleotide-binding protein G(i) subunit alpha-1 [K04630]
  SLC1A3 (105583430): excitatory amino acid transporter 1 [K05614]
  PLD2 (105583465): phospholipase D2 isoform X1 [K01115; EC 3.1.4.4]
  DLGAP1 (105583973): disks large-associated protein 1 isoform X1 [K15008]
  SLC1A1 (105584109): excitatory amino acid transporter 3 isoform X1 [K05612]
  PRKACG (105584148): cAMP-dependent protein kinase catalytic subunit gamma [K04345; EC 2.7.11.11]
  GNAQ (105584209): guanine nucleotide-binding protein G(q) subunit alpha [K04634]
  GNB2 (105584442): guanine nucleotide-binding protein G(I)/G(S)/G(T) subunit beta-2 [K04537]
  GRIN2B (105585127): glutamate receptor ionotropic, NMDA 2B isoform X1 [K05210]
  105585318: guanine nucleotide-binding protein G(s) subunit alpha [K04632]
  105585319: guanine nucleotide-binding protein G(s) subunit alpha [K04632]
  CACNA1D (105585586): voltage-dependent L-type calcium channel subunit alpha-1D isoform X1 [K04851]
  ITPR1 (105585726): LOW QUALITY PROTEIN: inositol 1,4,5-trisphosphate receptor type 1 [K04958]
  GRM7 (105585735): metabotropic glutamate receptor 7 isoform X1 [K04609]
  ADCY2 (105585972): adenylate cyclase type 2 isoform X1 [K08042; EC 4.6.1.1]
  PLD1 (105586073): phospholipase D1 isoform X1 [K01115; EC 3.1.4.4]
  PRKCB (105586076): protein kinase C beta type isoform X1 [K19662; EC 2.7.11.13]
  GRIA3 (105586308): glutamate receptor 3 isoform X1 [K05199]
  TRPC1 (105586339): short transient receptor potential channel 1 isoform X1 [K04964]
  105586524: glutamine synthetase [K01915; EC 6.3.1.2]
  GNG2 (105586615): guanine nucleotide-binding protein G(I)/G(S)/G(O) subunit gamma-2 [K07826]
  SLC1A2 (105586801): excitatory amino acid transporter 2 isoform X1 [K05613]
  105586858: SH3 and multiple ankyrin repeat domains protein [K15009]
  GLS2 (105587290): glutaminase liver isoform, mitochondrial isoform X1 [K01425; EC 3.5.1.2]
  ADCY1 (105588320): adenylate cyclase type 1 [K08041; EC 4.6.1.1]
  ADCY8 (105588369): adenylate cyclase type 8 isoform X1 [K08048; EC 4.6.1.1]
  GNAO1 (105588486): guanine nucleotide-binding protein G(o) subunit alpha isoform X1 [K04534]
  GRIA4 (105588750): glutamate receptor 4 isoform X1 [K05200]
  GRM1 (105588798): metabotropic glutamate receptor 1 isoform X1 [K04603]
  ADCY7 (105588901): adenylate cyclase type 7 isoform X1 [K08047; EC 4.6.1.1]
  GRIK2 (105588928): glutamate receptor ionotropic, kainate 2 isoform X1 [K05202]
  ADCY5 (105589787): adenylate cyclase type 5 isoform X1 [K08045; EC 4.6.1.1]
  GRIA1 (105589917): glutamate receptor 1 isoform X1 [K05197]
  GRM6 (105590396): metabotropic glutamate receptor 6 [K04608]
  GRIN3B (105591697): glutamate receptor ionotropic, NMDA 3B [K05214]
  GNGT1 (105592179): guanine nucleotide-binding protein G(T) subunit gamma-T1 [K04548]
  GNG11 (105592180): LOW QUALITY PROTEIN: guanine nucleotide-binding protein G(I)/G(S)/G(O) subunit gamma-11 [K04546]
  GRM5 (105592965): metabotropic glutamate receptor 5 isoform X1 [K04604]
  PPP3R2 (105593014): calcineurin subunit B type 2 [K06268]
  GRIN3A (105593015): glutamate receptor ionotropic, NMDA 3A isoform X1 [K05213]
  SLC17A6 (105593112): vesicular glutamate transporter 2 isoform X1 [K12302]
  GRM4 (105593189): metabotropic glutamate receptor 4 isoform X1 [K04607]
  ITPR3 (105593244): LOW QUALITY PROTEIN: inositol 1,4,5-trisphosphate receptor type 3 [K04960]
  PRKACB (105593561): cAMP-dependent protein kinase catalytic subunit beta isoform X1 [K04345; EC 2.7.11.11]
  GNAI3 (105594342): guanine nucleotide-binding protein G(k) subunit alpha [K04630]
  GNB1 (105594434): guanine nucleotide-binding protein G(I)/G(S)/G(T) subunit beta-1 [K04536]
  GRIK3 (105594753): glutamate receptor ionotropic, kainate 3 isoform X1 [K05203]
  NCDN (105594779): neurochondrin isoform X1 [K27819]
  GRIN2D (105595236): LOW QUALITY PROTEIN: glutamate receptor ionotropic, NMDA 2D [K05212]
  SLC17A7 (105595287): vesicular glutamate transporter 1 [K12302]
  SHANK1 (105595335): SH3 and multiple ankyrin repeat domains protein 1 isoform X1 [K15009]
  PLA2G4C (105595443): cytosolic phospholipase A2 gamma [K16342; EC 3.1.1.4]
  GRM3 (105595512): metabotropic glutamate receptor 3 [K04606]
  PRKCG (105595654): protein kinase C gamma type [K19663; EC 2.7.11.13]
  GNG12 (105595886): guanine nucleotide-binding protein G(I)/G(S)/G(O) subunit gamma-12 [K04347]
  SLC1A7 (105596026): excitatory amino acid transporter 5 isoform X1 [K05618]
  PPP3CB (105597329): serine/threonine-protein phosphatase 2B catalytic subunit beta isoform isoform X1 [K04348; EC 3.1.3.16]
  GNB4 (105597720): guanine nucleotide-binding protein subunit beta-4 [K04538]
  GRIA2 (105597886): glutamate receptor 2 isoform X1 [K05198]
  GRIK5 (105598045): glutamate receptor ionotropic, kainate 5 isoform X1 [K05205]
  MAPK1 (105598233): mitogen-activated protein kinase 1 [K04371; EC 2.7.11.24]
  GRM8 (105598529): metabotropic glutamate receptor 8 isoform X1 [K04610]
  MAPK3 (105598850): mitogen-activated protein kinase 3 [K04371; EC 2.7.11.24]
  HOMER1 (105599158): homer protein homolog 1 isoform X1 [K15010]
  PRKCA (105599331): protein kinase C alpha type isoform X1 [K02677; EC 2.7.11.13]
  ADCY4 (105600225): adenylate cyclase type 4 isoform X1 [K08044; EC 4.6.1.1]
  HOMER2 (105600672): homer protein homolog 2 isoform X1 [K15010]
  GNB5 (105601141): guanine nucleotide-binding protein subunit beta-5 [K04539]
  ITPR2 (105601409): inositol 1,4,5-trisphosphate receptor type 2 isoform X1 [K04959]
  105601524: guanine nucleotide-binding protein G(I)/G(S)/G(O) subunit gamma-12 [K04347]
  CACNA1A (105601562): voltage-dependent P/Q-type calcium channel subunit alpha-1A isoform X1 [K04344]
  PRKACA (105601580): cAMP-dependent protein kinase catalytic subunit alpha [K04345; EC 2.7.11.11]
  SLC1A6 (105601600): excitatory amino acid transporter 4 [K05617]
  HOMER3 (105601720): homer protein homolog 3 [K15010]

[Compounds on the reference map, across all species]
L-Glutamate; L-Glutamine; Calcium cation; Diacylglycerol; Potassium cation; 3',5'-Cyclic AMP; D-myo-Inositol 1,4,5-trisphosphate; Sodium cation

[Related pathways]
  Citrate cycle (TCA cycle); Calcium signaling pathway; Long-term potentiation; Synaptic vesicle cycle; Long-term depression
